A KEGG organism pathway
Organism: Dialister hominis (Prokaryotes > Bacteria > other Bacillota > Dialister)
The steps and any description are KEGG's general ones. This genome's genes are matched to them by orthology.

## Genes
  Dia5BBH33_16250: undecaprenyl-phosphate alpha-N-acetylglucosaminyl 1-phosphate transferase [K02851; EC 2.7.8.33, 2.7.8.35]

Name of this pathway: Exopolysaccharide biosynthesis - Dialister hominis
KEGG pathway dho00543
Class: Metabolism > Glycan biosynthesis and metabolism
